MapMan bin: Phytohormone action > ethylene > perception and signal transduction > regulatory EIN2-phosphorylating kinase (CTR1)
Species: Chenopodium quinoa
Database: MapMan bin assignment (MapMan store resource 546)
Identifier: 11.5.2.6
Parent bin: Phytohormone action > ethylene > perception and signal transduction

Genes assigned to this bin (2):
- aur62033580-ra
- aur62041418-ra
